A KEGG organism pathway
Organism: Caenorhabditis remanei (nematode) (Eukaryotes > Animals > other Ecdysozoa > Nematodes)
Genes are placed on KEGG's reference pathway by orthology. The organism may not use every step.

## Interactions and regulation (reference wiring, genes placed by orthology)
- Key: -> activation, -| inhibition, => induced expression, =| repressed expression, --- binding, -+- dissociation, ..> indirect effect, -/- lost interaction, ... state change.
- GCK72_023175 [COL4A] -> GCK72_008823 [ITGB1]
- GCK72_024713 [LAMC1]/GCK72_013514 [LAMB1]/GCK72_002421 [LAMA1_2] -> GCK72_008823 [ITGB1]
- GCK72_023175 [COL4A] -> GCK72_008823 [ITGB1]
- GCK72_024713 [LAMC1]/GCK72_013514 [LAMB1]/GCK72_002421 [LAMA1_2] -> GCK72_008823 [ITGB1]
- GCK72_024713 [LAMC1]/GCK72_013514 [LAMB1]/GCK72_002421 [LAMA1_2] -> GCK72_008823 [ITGB1]
- GCK72_023175 [COL4A] -> GCK72_008823 [ITGB1]
- GCK72_023175 [COL4A] -> GCK72_008823 [ITGB1]
- GCK72_024713 [LAMC1]/GCK72_013514 [LAMB1]/GCK72_002421 [LAMA1_2] -> GCK72_008823 [ITGB1]
- GCK72_023175 [COL4A] -> GCK72_008823 [ITGB1]
- GCK72_023175 [COL4A] -> GCK72_008823 [ITGB1]
- GCK72_024713 [LAMC1]/GCK72_013514 [LAMB1]/GCK72_002421 [LAMA1_2] -> GCK72_008823 [ITGB1]
- GCK72_024713 [LAMC1]/GCK72_013514 [LAMB1]/GCK72_002421 [LAMA1_2] -> GCK72_023673 [DAG1]
- GCK72_006345 [AGRN] -> GCK72_023673 [DAG1]
- GCK72_024713 [LAMC1]/GCK72_013514 [LAMB1]/GCK72_002421 [LAMA1_2] -> GCK72_008823 [ITGB1]

## Genes
- GCK72_023175: hypothetical protein [K06237]
- GCK72_002421: hypothetical protein [K05637]
- GCK72_013514: hypothetical protein [K05636]
- GCK72_024713: hypothetical protein [K05635]
- GCK72_006345: hypothetical protein [K06254]
- GCK72_008823: hypothetical protein [K05719]
- GCK72_023673: hypothetical protein [K06265]

This pathway is ECM-receptor interaction - Caenorhabditis remanei (nematode).
KEGG pathway crq04512
Class: Environmental Information Processing > Signaling molecules and interaction
